Organism: Streptomyces fulvorobeus. Proteins placed by automatic annotation (unreviewed entries).

Sub-pathway: (S)-malate from isocitrate
Step 2 of 2: malate synthase (EC 2.3.3.9). Genes: aceB (Sfulv_49760, A0A7J0CCB1)
  glyoxylate + acetyl-CoA + H2O = (S)-malate + CoA + H(+) [RHEA:18181]

Pathway: glyoxylate cycle (carbohydrate metabolism) in Streptomyces fulvorobeus.
